# Vitamin B6 metabolism - Campylobacter concisus 13826
KEGG pathway cco00750
Organism: Campylobacter concisus 13826 (Prokaryotes > Bacteria > Campylobacterota > Campylobacter)
Genes are placed on KEGG's reference pathway by orthology. The organism may not use every step.
Class: Metabolism > Metabolism of cofactors and vitamins

## Reactions
- 2-Oxo-3-hydroxy-4-phosphobutanoate <=> O-Phospho-4-hydroxy-L-threonine. O-Phospho-4-hydroxy-L-threonine + 2-Oxoglutarate <=> 2-Oxo-3-hydroxy-4-phosphobutanoate + L-Glutamate (R05085, EC 2.6.1.52). Catalysed by phosphoserine aminotransferase: serC (CCC13826_1599).
- O-Phospho-4-hydroxy-L-threonine => 4-Hydroxy-L-threonine. O-Phospho-4-hydroxy-L-threonine + H2O <=> 4-Hydroxy-L-threonine + Orthophosphate (R05086, EC 4.2.3.1). Catalysed by threonine synthase: CCC13826_1453, thrC (CCC13826_2052).
- Pyridoxal => Pyridoxal phosphate. ATP + Pyridoxal <=> ADP + Pyridoxal phosphate (R00174, EC 2.7.1.35). Catalysed by pyridoxine kinase: pdxK (CCC13826_1956).
- Pyridoxine => Pyridoxine phosphate. ATP + Pyridoxine <=> ADP + Pyridoxine phosphate (R01909, EC 2.7.1.35). Catalysed by pyridoxine kinase: pdxK.
- Pyridoxamine => Pyridoxamine phosphate. ATP + Pyridoxamine <=> ADP + Pyridoxamine phosphate (R02493, EC 2.7.1.35). Catalysed by pyridoxine kinase: pdxK.
